Translation factors in endosymbiont of Acanthamoeba UWC8

Genome GCF_000730245.1 (Alphaproteobacteria); 10 of 21 orthologous groups present.

- TufA, Translation elongation factor EF-Tu, a GTPase (COG0050): I862_RS03605 (WP_038539026.1, 391 aa)
- Pth, Peptidyl-tRNA hydrolase (COG0193; EC 3.1.1.29): I862_RS02545 (WP_038538616.1, 195 aa)
  an N-acyl-L-alpha-aminoacyl-tRNA + H2O = an N-acyl-L-amino acid + a tRNA + H(+)
- PrfA, Protein chain release factor RF1 (COG0216): I862_RS01095 (WP_052646287.1, 359 aa)
- Efp, Translation elongation factor P (EF-P)/translation initiation factor 5A (eIF-5A) (COG0231): I862_RS03900 (WP_038539133.1, 188 aa)
- Tsf, Translation elongation factor EF-Ts (COG0264): I862_RS00020 (WP_038537476.1, 296 aa)
- InfC, Translation initiation factor IF-3 (COG0290): I862_RS07240 (WP_267880544.1, 162 aa)
- InfA, Translation initiation factor IF-1 (COG0361): I862_RS01885 (WP_038538349.1, 81 aa)
- FusA, Translation elongation factor EF-G, a GTPase (COG0480): I862_RS05950 (WP_038540062.1, 699 aa)
- InfB, Translation initiation factor IF-2, a GTPase (COG0532): I862_RS00890 (WP_052646279.1, 752 aa)
- PrfB, Protein chain release factor PrfB (COG1186): I862_RS06225 (WP_148299501.1, 376 aa)
Not found in this genome: SUI1 (COG0023), SUI2 (COG1093), GCD2 (COG1184), eRF1 (COG1503), GCD7 (COG1601), TIF6 (COG1976), EFB1 (COG2092), SelB (COG3276), PrfC (COG4108), TEF1 (COG5256), GCD11 (COG5257)
